EMBL GEMs Endozoicomonas atrinae WP70: Methionine Metabolism
Organism: Endozoicomonas atrinae WP70
20 reactions and 17 genes.
The model file names no subsystems; reactions are grouped by the subsystem or pathway that their identifiers have in BiGG, VMH, KEGG or MetaCyc, so a group may be only a fragment of its pathway.

reaction | equation | compartment | EC | gene rule | PMID
AHCi: Adenosylhomocysteinase | S-Adenosyl-L-homocysteine + H2O <-> Adenosine + L-Homocysteine | cytosol | 3.3.1.1 | WP_066016975.1 | -
CYSTS: Cystathionine beta synthase | L-Homocysteine + L-Serine -> L-Cystathionine + H2O | cytosol | 4.2.1.22 | WP_066017233.1 | -
CYSTGL: Cystathionine g lyase | L-Cystathionine + H2O -> 2-Oxobutanoate + L-Cysteine + Ammonium | cytosol | 4.4.1.1 | WP_066017232.1 | -
METB1: Metb1 | L-Cysteine + O Acetyl L homoserine -> Acetate + L-Cystathionine + H+ | cytosol | 2.5.1.48 | WP_066017232.1 | -
CYSTL: Cystathionine b-lyase | L-Cystathionine + H2O -> L-Homocysteine + Ammonium + Pyruvate | cytosol | 4.4.1.8 | WP_066013745.1 or WP_066017227.1 | -
METS: Methionine synthase | 5-Methyltetrahydrofolate + L-Homocysteine -> H+ + L-Methionine + 5,6,7,8-Tetrahydrofolate | cytosol | 2.1.1.13 | WP_066017133.1 or WP_066018185.1 | -
METAT: Methionine adenosyltransferase | ATP + H2O + L-Methionine -> S-Adenosyl-L-methionine + Phosphate + Diphosphate | cytosol | 2.5.1.6 | WP_066016974.1 | -
METGL: Methionine g lyase | H2O + L-Methionine -> 2-Oxobutanoate + Ammonium + Methanethiol | cytosol | 4.4.1.11 | WP_066017433.1 | -
METOX1s: Methionine oxidation (spontaneous) | Hydrogen peroxide + L-Methionine -> H2O + L-Methionine Sulfoxide | cytosol | - | none (spontaneous) | -
METSOXR1: L-methionine-S-oxide reductase | L-Methionine Sulfoxide + Reduced thioredoxin -> H2O + L-Methionine + Oxidized thioredoxin | cytosol | 1.8.4.14 | (WP_066013355.1 and WP_083232807.1) or (WP_066016923.1 and WP_083232807.1) | -
METOX2s: Methionine oxidation 2 (spontaneous) | Hydrogen peroxide + L-Methionine -> H2O + L-methionine-R-sulfoxide | cytosol | - | none (spontaneous) | -
METSOXR2: L-methionine-R-sulfoxide reductase | L-methionine-R-sulfoxide + Reduced thioredoxin -> H2O + L-Methionine + Oxidized thioredoxin | cytosol | 1.8.4.14 | WP_066016082.1 or (WP_066013355.1 and WP_066016082.1) or (WP_066016082.1 and WP_066016923.1) | -
METS_1: METS | 5-Methyltetrahydrofolate + L-Homocysteine -> L-Methionine + 5,6,7,8-Tetrahydrofolate | cytosol | 2.1.1.13 | WP_066017133.1 or WP_066018185.1 | -
SHSL1: O-succinylhomoserine lyase (L-cysteine) | L-Cysteine + O-Succinyl-L-homoserine -> L-Cystathionine + H+ + Succinate | cytosol | 2.5.1.48 | WP_066017232.1 | -
AHCYSNS: S-adenosylhomocysteine nucleosidase | S-Adenosyl-L-homocysteine + H2O -> Adenine + S-Ribosyl-L-homocysteine | cytosol | 3.2.2.9 | WP_066017212.1 | -
HSERTA: Homoserine O trans acetylase | Acetyl-CoA + L-Homoserine <-> CoA + O Acetyl L homoserine | cytosol | 2.3.1.31 | WP_066015521.1 and WP_066015522.1 | -
AHSERL2: O acetylhomoserine  thiol  lyase | Hydrogen sulfide + O Acetyl L homoserine -> Acetate + H+ + L-Homocysteine | cytosol | 2.5.1.49 | WP_066017232.1 or WP_066018598.1 | -
HSST: Homoserine O-succinyltransferase | L-Homoserine + Succinyl-CoA -> CoA + O-Succinyl-L-homoserine | cytosol | 2.3.1.46 | - | -
SHSL2r: O-succinylhomoserine lyase (H2S) | Hydrogen sulfide + O-Succinyl-L-homoserine -> H+ + L-Homocysteine + Succinate | cytosol | 2.5.1.48 | WP_066017232.1 | -
SHSL4r: O succinylhomoserine lyase  elimination   reversible | H2O + O-Succinyl-L-homoserine -> 2-Oxobutanoate + H+ + Ammonium + Succinate | cytosol | 4.2.99.9 | WP_066017232.1 | -